LPS lipid A biosynthesis in Mariniflexile fucanivorans

Class: Bacterial outer membrane biogenesis. Proteins placed by automatic annotation (unreviewed entries).

Member: UDP-3-O-(3-hydroxymyristoyl)glucosamine N-acyltransferase (EC 2.3.1.191). Genes: lpxD (EV196_106179, A0A4R1RG59), lpxD (EV196_103153, A0A4R1RL29)
  a UDP-3-O-[(3R)-3-hydroxyacyl]-alpha-D-glucosamine + a (3R)-hydroxyacyl-[ACP] = a UDP-2-N,3-O-bis[(3R)-3-hydroxyacyl]-alpha-D-glucosamine + holo-[ACP] + H(+) [RHEA:53836]
